Organism: Utricularia gibba
Source: MapMan bin assignment (PLAZA 5.0)

Genes assigned to this bin (1):
- unitig_61.g26166

MapMan bin: DNA damage response > homologous recombination repair (HR) > single-strand annealing (SSA) pathway > protein factor (RAD51B)
Identifier: 14.3.8.1
Parent bin: DNA damage response > homologous recombination repair (HR) > single-strand annealing (SSA) pathway
